Organism: Rodentibacter genomosp. 2. Proteins placed by automatic annotation (unreviewed entries).

Sub-pathway: indole and pyruvate from L-tryptophan
Step 1 of 1: tryptophanase (EC 4.1.99.1). Genes: tnaA (BKK55_03100, A0A1V3JP07)
  L-tryptophan + H2O = indole + pyruvate + NH4(+) [RHEA:19553]

Pathway: L-tryptophan degradation via pyruvate pathway (amino-acid degradation) in Rodentibacter genomosp. 2.
